Sphingolipid metabolism in Blautia glucerasea
Subsystem of 536633.7 (emmamglass/ProbioticsAndWomensHealth), a genome-scale metabolic model of Blautia glucerasea. It holds 3 reactions and 8 genes.
The model file names no subsystems; reactions are grouped by the subsystem or pathway that their identifiers have in BiGG, VMH, KEGG or MetaCyc, so a group may be only a fragment of its pathway.
Gene identifiers with a prefix, such as rho:RHOM_10625, appear to be sequence matches in KEGG and can belong to other species.

1. R06099 (rxn15402_c), EC 3.2.1.23
   LacCer + H2O <-> alpha-D-Galactose + Glucocerebroside  (cytosol)
   Genes: rho:RHOM_10625 or tsc:TSC_c19250 or rum:CK1_34430 or mro:MROS_0969

2. Sulfatide sulfohydrolase (rxn06798_c), EC 3.1.6.1, 3.1.6.8
   Sulfatide + H2O <-> Cerebroside + Sulfate + H+  (cytosol)
   Genes: phh:AFB00_17025 or ruk:A4V00_18535 or vir:X953_15095

3. Digalactosylceramide galactohydrolase (rxn33707_c), EC 3.2.1.22
   Digalactosylceramide + H2O <-> beta D-Galactose + Cerebroside  (cytosol)
   Genes: blau:DQQ01_06945

Genes: rho:RHOM_10625, tsc:TSC_c19250, rum:CK1_34430, mro:MROS_0969, phh:AFB00_17025, ruk:A4V00_18535, vir:X953_15095, blau:DQQ01_06945